# Cytoskeleton organisation > microtubular network > microtubule dynamics

Organism: Anthoceros agrestis
Source: MapMan bin assignment (PLAZA 5.0)

Cytoskeleton organisation > microtubular network > microtubule dynamics > microtubule (MT) plus-end-tracking (3):
AagrBONN_evm.TU.Sc2ySwM_228.2225 AagrBONN_evm.TU.Sc2ySwM_362.2504 AagrBONN_evm.TU.Sc2ySwM_368.705

Cytoskeleton organisation > microtubular network > microtubule dynamics > microtubule-stabilizing factor (WDL) (1):
AagrBONN_evm.TU.Sc2ySwM_117.3832

Cytoskeleton organisation > microtubular network > microtubule dynamics > cortical microtubule organisation (2):
AagrBONN_evm.TU.Sc2ySwM_228.2124, AagrBONN_evm.TU.Sc2ySwM_362.1564

Identifier: 20.1.5
Parent bin: Cytoskeleton organisation > microtubular network
Child terms with annotated genes: Cytoskeleton organisation > microtubular network > microtubule dynamics > microtubule (MT) plus-end-tracking (3); Cytoskeleton organisation > microtubular network > microtubule dynamics > microtubule-stabilizing factor (WDL) (1); Cytoskeleton organisation > microtubular network > microtubule dynamics > cortical microtubule organisation (2)
